Pathway: Cellular senescence - Gracilinanus agilis (agile gracile opossum)
KEGG pathway gas04218
Organism: Gracilinanus agilis (agile gracile opossum) (Eukaryotes > Animals > Mammals > Didelphimorphia)
Projected from a reference pathway through KEGG orthologs, so not all of it need apply to this organism.
Class: Cellular Processes > Cell growth and death

Cellular senescence is a state of irreversible cellular arrest and can be triggered by a number of factors, such as telomere shortening, oncogene activation, irradiation, DNA damage and oxidative stress. It is characterized by enlarged flattened morphology, senescence-associated beta-galactosidase (SA-b-gal) activity, secretion of inflammatory cytokines, growth factors and matrix metalloproteinases, as part of the senescence-associated secretory phenotype (SASP). Cellular senescence is functionally associated with many biological processes including aging, tumor suppression, placental biology, embryonic development, and wound healing.

Interactions and regulation (reference wiring, genes placed by orthology)
Key: -> activation, -| inhibition, => induced expression, =| repressed expression, --- binding, -+- dissociation, ..> indirect effect, -/- lost interaction, ... state change.
TGFB1/TGFB2/TGFB3 -> TGFBR1/TGFBR2
TGFBR1/TGFBR2 -> SMAD2/SMAD3
SMAD2/SMAD3 => 123231247 [CDKN2B]/123231248 [CDKN2B]
123231247 [CDKN2B]/123231248 [CDKN2B] -| the complex of CDK4/CDK6 + CCND2/CCND3
the complex of CDK4/CDK6 + CCND2/CCND3 -| RB1/RBL1/RBL2 (phosphorylation)
RB1/RBL1/RBL2 -| E2F1 group (E2F1, E2F3, E2F4, E2F5)
E2F1 group => MYBL2; FOXM1
MYBL2 --- LIN9 group (LIN9, LIN37, LIN52, LIN54, RBBP4, 123234537 [LIN52])
FOXM1 --- LIN9 group
CDK4/CDK6 --- CCND2/CCND3
PIK3CD group (PIK3CD, PIK3CB, PIK3CA, PIK3R1, 123256513 [PIK3R1_2_3], 123256515 [PIK3R1_2_3]) -| FOXO1/FOXO3 (indirect effect)
FOXO1/FOXO3 --- SMAD2/SMAD3
123233108 [MHC1] group (123233108 [MHC1], 123233110 [MHC1], 123233132 [MHC1], 123233133 [MHC1], 123233134 [MHC1], 123234493 [MHC1], 123234494 [MHC1], 123234496 [MHC1], 123234499 [MHC1], 123243714 [MHC1], 123245212 [MHC1], 123245214 [MHC1], 123245219 [MHC1], 123246364 [MHC1], 123253831 [MHC1], 123253834 [MHC1], 123255734 [MHC1]) => CDKN1A (indirect effect)
CDKN1A -| the complex of CDK2 + CCNE1 group (CCNE1, CCNE2, 123246605 [CCNE], 123251985 [CCNE])
the complex of CDK2 + CCNE1 group -| RB1/RBL1/RBL2 (phosphorylation)
SIRT1 -| FOXO3
FOXO3 => CDKN1A
CDKN1A -| the complex of CDK2 + CCNA1 group (CCNA1, CCNA2, 123233185 [CCNA], 123233186 [CCNA], 123233190 [CCNA], 123233191 [CCNA], 123240765 [CCNA]); the complex of CDK2 + CCNE1 group; the complex of CDK4/CDK6 + CCND2/CCND3
the complex of CDK4/CDK6 + CCND2/CCND3 -| RB1/RBL1/RBL2 (phosphorylation)
the complex of CDK2 + CCNE1 group -| RB1/RBL1/RBL2 (phosphorylation)
the complex of CDK2 + CCNA1 group -> MYBL2 (phosphorylation)
PTEN -| Phosphatidylinositol-3,4,5-trisphosphate
Phosphatidylinositol-3,4,5-trisphosphate -> AKT1/AKT2/AKT3
AKT1/AKT2/AKT3 -| FOXO3; TSC1/TSC2 (phosphorylation)
TSC1/TSC2 -| RHEB
RHEB -> MTOR
MTOR -> TP53 (indirect effect)
TP53 => CDKN1A
the complex of SMAD2/SMAD3 + FOXO1/FOXO3 => CDKN1A
CDK2 --- CCNE1 group
KRAS group (KRAS, NRAS, RRAS, RRAS2, MRAS, 123251828 [KRAS], 123232515 [NRAS]) -> PIK3CD group; RASSF5; RAF1
KRAS group -> Hydroxyl radical/Hydrogen peroxide
PIK3CD group -> Phosphatidylinositol-3,4,5-trisphosphate
RASSF5 -> HIPK1 group (HIPK1, HIPK2, HIPK3, 123256600 [HIPK], 123256609 [HIPK]); PPP1CB group (PPP1CB, PPP1CC, PPP1CA, 123252806 [PPP1C])
HIPK1 group -> TP53 (phosphorylation)
PPP1CB group -> RB1/RBL1/RBL2 (dephosphorylation)
RAF1 -> MAP2K1/MAP2K2 (phosphorylation)
MAP2K1/MAP2K2 -> MAPK3/MAPK1 (phosphorylation)
MAPK3/MAPK1 -> ETS1; MAPK13 group (MAPK13, MAPK14, MAPK11, MAPK12) (phosphorylation)
MAPK13 group -> TP53 (phosphorylation)
TP53 -> GADD45B/GADD45G/GADD45A
GADD45B/GADD45G/GADD45A -| the complex of CDK1 + CCNB1/CCNB2/CCNB3
Hydroxyl radical/Hydrogen peroxide -> MAP2K3/MAP2K6
MAP2K3/MAP2K6 -> MAPK13 group (phosphorylation)
the complex of RASSF5 + FBXW11/BTRC -| MDM2/123251829 [MDM2]
MDM2/123251829 [MDM2] -| TP53
the complex of MRE11 + RAD50 + NBN --- RAD50
the complex of MRE11 + RAD50 + NBN -> ATM (phosphorylation)
ATM -| SQSTM1
ATM -> CHEK2 (phosphorylation)
CHEK2 -> TP53 (phosphorylation)
SQSTM1 -| GATA4
GATA4 => TRAF3IP2; IL1A
IL1A -> NFKB1/RELA (indirect effect)
TRAF3IP2 -> NFKB1/RELA (indirect effect)
the complex of RAD9A/RAD9B + RAD1 + HUS1 --- RAD1
the complex of RAD9A/RAD9B + RAD1 + HUS1 -> ATR (phosphorylation)
ATR -> CHEK1 (phosphorylation)
ATR -| SQSTM1
CHEK1 -> TP53 (phosphorylation)
CHEK1 -| CDC25A (phosphorylation)
CDC25A -> the complex of CDK1 + CCNB1/CCNB2/CCNB3; the complex of CDK2 + CCNE1 group; the complex of CDK4/CDK6 + CCND2/CCND3
the complex of CDK2 + CCNE1 group -| RB1/RBL1/RBL2 (phosphorylation)
the complex of CDK4/CDK6 + CCND2/CCND3 -| RB1/RBL1/RBL2 (phosphorylation)
SIRT1 -| TP53
CDK2 --- CCNA1 group
CDK1 --- CCNB1/CCNB2/CCNB3
Sirolimus -| MTOR
MTOR -| EIF4EBP1 (phosphorylation)
MAPKAPK2 -| ZFP36L1/ZFP36L2 (phosphorylation)
Calcium cation -> CALML4 group (CALML4, CALM2, CALM1, CALML6, 123242560 [CALM], 123250523 [CALM], 123256534 [CALM], 123256535 [CALM]); CAPN1/CAPN2
CAPN1/CAPN2 -> IL1A
CALML4 group -> PPP3CB group (PPP3CB, PPP3CC, PPP3CA, PPP3R1)
PPP3CB group -> NFATC1 group (NFATC1, NFATC2, NFATC3, NFATC4) (dephosphorylation)
SLC25A6/SLC25A4/SLC25A31 --- the complex of SLC25A6/SLC25A4/SLC25A31 + VDAC1/VDAC2/VDAC3

Genes
HUS1 (123230745): checkpoint protein HUS1 isoform X1 [K10903]
CDC25A (123230824): M-phase inducer phosphatase 1 isoform X1 [K06645; EC 3.1.3.48]
MAPK3 (123230857): mitogen-activated protein kinase 3 [K04371; EC 2.7.11.24]
TGFBR1 (123231024): TGF-beta receptor type-1 [K04674; EC 2.7.11.30]
TSC2 (123231037): tuberin [K07207]
123231247: cyclin-dependent kinase inhibitor 2B [K04685]
123231248: cyclin-dependent kinase inhibitor 2B [K04685]
RAD1 (123231518): cell cycle checkpoint protein RAD1 [K02830; EC 3.1.11.2]
GADD45B (123232226): growth arrest and DNA damage-inducible protein GADD45 beta [K04402]
RAD9B (123232355): cell cycle checkpoint control protein RAD9B [K10995]
123232515: GTPase NRas-like [K07828]
VDAC2 (123232936): voltage-dependent anion-selective channel protein 2 [K15040]
PPP3CB (123232952): serine/threonine-protein phosphatase 2B catalytic subunit beta isoform [K04348; EC 3.1.3.16]
MCU (123232957): calcium uniporter protein, mitochondrial [K20858]
PTEN (123233053): phosphatidylinositol 3,4,5-trisphosphate 3-phosphatase and dual-specificity protein phosphatase PTEN [K01110; EC 3.1.3.16, 3.1.3.48, 3.1.3.67]
123233108: hereditary hemochromatosis protein homolog [K06751]
123233110: hereditary hemochromatosis protein homolog [K06751]
123233132: zinc-alpha-2-glycoprotein-like [K06751]
123233133: zinc-alpha-2-glycoprotein-like [K06751]
123233134: zinc-alpha-2-glycoprotein-like [K06751]
123233185: cyclin-A [K06627]
123233186: cyclin-A [K06627]
123233190: cyclin-A [K06627]
123233191: cyclin-A [K06627]
PPP3R1 (123233359): calcineurin subunit B type 1 [K06268]
MAP2K3 (123233796): dual specificity mitogen-activated protein kinase kinase 3 [K04432; EC 2.7.12.2]
NFATC4 (123234111): nuclear factor of activated T-cells, cytoplasmic 4 [K17334]
SIRT1 (123234414): NAD-dependent protein deacetylase sirtuin-1 [K11411; EC 2.3.1.286]
123234493: zinc-alpha-2-glycoprotein-like [K06751]
123234494: zinc-alpha-2-glycoprotein-like [K06751]
123234496: class I histocompatibility antigen, F10 alpha chain-like [K06751]
123234499: zinc-alpha-2-glycoprotein-like [K06751]
123234537: protein lin-52 [K21775]
E2F4 (123234651): transcription factor E2F4 isoform X1 [K04682]
TSC1 (123235210): hamartin isoform X1 [K07206]
CCNE1 (123235321): G1/S-specific cyclin-E1 [K06626]
MYBL2 (123235446): myb-related protein B isoform X1 [K21769]
E2F1 (123235468): transcription factor E2F1 [K17454]
TGFB3 (123235863): transforming growth factor beta-3 proprotein [K13377]
CCNB2 (123236114): G2/mitotic-specific cyclin-B2 [K21770]
CALML4 (123236129): calmodulin-like protein 4 isoform X1 [K02183]
IL1A (123236271): interleukin-1 alpha [K04383]
CDK1 (123236533): cyclin-dependent kinase 1 [K02087; EC 2.7.11.22, 2.7.11.23]
NFATC3 (123236785): nuclear factor of activated T-cells, cytoplasmic 3 isoform X1 [K17333]
CALM2 (123236850): calmodulin-2 [K02183]
PIK3R1 (123236876): phosphatidylinositol 3-kinase regulatory subunit alpha isoform X1 [K02649]
PPP3CC (123236954): serine/threonine-protein phosphatase 2B catalytic subunit gamma isoform [K04348; EC 3.1.3.16]
VDAC3 (123236979): voltage-dependent anion-selective channel protein 3 isoform X1 [K15041]
EIF4EBP1 (123236992): eukaryotic translation initiation factor 4E-binding protein 1 [K07205]
GATA4 (123237004): transcription factor GATA-4 isoform X1 [K09183]
PPP1CB (123237064): serine/threonine-protein phosphatase PP1-beta catalytic subunit [K06269; EC 3.1.3.16]
NFATC2 (123237139): nuclear factor of activated T-cells, cytoplasmic 2 [K17332]
RBL2 (123237309): retinoblastoma-like protein 2 isoform X1 [K16332]
RBL1 (123237411): retinoblastoma-like protein 1 [K04681]
SQSTM1 (123237461): sequestosome-1 isoform X1 [K14381]
FBXW11 (123237495): F-box/WD repeat-containing protein 11 [K03362]
AKT1 (123237620): RAC-alpha serine/threonine-protein kinase [K04456; EC 2.7.11.1]
RAD50 (123237627): DNA repair protein RAD50 isoform X1 [K10866; EC 3.6.-.-]
VDAC1 (123237635): voltage-dependent anion-selective channel protein 1 isoform X1 [K05862]
ZFP36L1 (123237719): mRNA decay activator protein ZFP36L1 [K18753]
SMAD2 (123237729): mothers against decapentaplegic homolog 2 [K04500]
LIN52 (123237797): protein lin-52 homolog [K21775]
CALM1 (123237842): calmodulin-1 isoform X1 [K02183]
TRPM7 (123237945): transient receptor potential cation channel subfamily M member 7 [K04982; EC 2.7.11.1]
SMAD3 (123238038): mothers against decapentaplegic homolog 3 isoform X1 [K23605]
MAP2K1 (123238040): dual specificity mitogen-activated protein kinase kinase 1 [K04368; EC 2.7.12.2]
BTRC (123238130): F-box/WD repeat-containing protein 1A [K03362]
E2F5 (123238314): transcription factor E2F5 [K04682]
CHEK1 (123238925): serine/threonine-protein kinase Chk1 isoform X1 [K02216; EC 2.7.11.1]
RAF1 (123239466): RAF proto-oncogene serine/threonine-protein kinase isoform X1 [K04366; EC 2.7.11.1]
NFATC1 (123239917): nuclear factor of activated T-cells, cytoplasmic 1 [K04446]
E2F3 (123240067): transcription factor E2F3 [K06620]
PIK3CD (123240288): phosphatidylinositol 4,5-bisphosphate 3-kinase catalytic subunit delta isoform [K00922; EC 2.7.1.153]
MTOR (123240305): serine/threonine-protein kinase mTOR [K07203; EC 2.7.11.1]
RBBP4 (123240431): histone-binding protein RBBP4 isoform X1 [K10752]
RB1 (123240551): retinoblastoma-associated protein [K06618]
ETS1 (123240633): protein C-ets-1 isoform X1 [K02678]
NBN (123240646): nibrin isoform X1 [K10867]
CCNE2 (123240740): G1/S-specific cyclin-E2 [K06626]
123240765: cyclin-A [K06627]
FOXO1 (123241253): forkhead box protein O1 [K07201]
CCNA1 (123241261): cyclin-A1 [K06627]
MRE11 (123241332): double-strand break repair protein MRE11 [K10865]
ATM (123241475): serine-protein kinase ATM isoform X1 [K04728; EC 2.7.11.1]
MRAS (123241522): ras-related protein M-Ras [K07831]
MYC (123241543): myc proto-oncogene protein [K04377]
ATR (123241957): serine/threonine-protein kinase ATR [K06640; EC 2.7.11.1]
PIK3CB (123242322): phosphatidylinositol 4,5-bisphosphate 3-kinase catalytic subunit beta isoform isoform X1 [K00922; EC 2.7.1.153]
123242560: calmodulin-alpha-like [K02183]
SLC25A6 (123242567): ADP/ATP translocase 3 [K05863]
PIK3CA (123242831): phosphatidylinositol 4,5-bisphosphate 3-kinase catalytic subunit alpha isoform [K00922; EC 2.7.1.153]
AKT2 (123242998): RAC-beta serine/threonine-protein kinase isoform X1 [K04456; EC 2.7.11.1]
MAP2K2 (123243007): dual specificity mitogen-activated protein kinase kinase 2 [K04369; EC 2.7.12.2]
CALML6 (123243054): calmodulin-like protein 6 [K02183]
RASSF5 (123243677): ras association domain-containing protein 5 isoform X1 [K08015]
123243714: HLA class I histocompatibility antigen, alpha chain G-like [K06751]
IGFBP3 (123243797): insulin-like growth factor-binding protein 3 [K10138]
CDKN1A (123243800): cyclin-dependent kinase inhibitor 1 [K06625]
MAPK13 (123243860): mitogen-activated protein kinase 13 [K04441; EC 2.7.11.24]
LIN9 (123243948): protein lin-9 homolog isoform X1 [K21773]
HIPK1 (123244092): homeodomain-interacting protein kinase 1 isoform X1 [K08826; EC 2.7.11.1]
CAPN2 (123244336): calpain-2 catalytic subunit isoform X1 [K03853; EC 3.4.22.53]
TP53 (123244534): cellular tumor antigen p53 [K04451]
PPP1CC (123244865): serine/threonine-protein phosphatase PP1-gamma catalytic subunit [K06269; EC 3.1.3.16]
SERPINE1 (123245045): plasminogen activator inhibitor 1 isoform X1 [K03982]
123245212: class I histocompatibility antigen, Gogo-OKO alpha chain-like [K06751]
123245214: class I histocompatibility antigen, Gogo-OKO alpha chain-like [K06751]
123245219: patr class I histocompatibility antigen, B-2 alpha chain-like isoform X1 [K06751]
123245256: transient receptor potential cation channel subfamily V member 4-like [K04973]
MAPK14 (123245414): mitogen-activated protein kinase 14 isoform X1 [K04441; EC 2.7.11.24]
CCND3 (123245608): G1/S-specific cyclin-D3 isoform X1 [K10152]
MAPK1 (123245714): mitogen-activated protein kinase 1 isoform X1 [K04371; EC 2.7.11.24]
MAP2K6 (123246222): dual specificity mitogen-activated protein kinase kinase 6 [K04433; EC 2.7.12.2]
123246364: class I histocompatibility antigen, Gogo-B*0201 alpha chain-like [K06751]
ITPR3 (123246373): inositol 1,4,5-trisphosphate receptor type 3 [K04960]
TRAF3IP2 (123246566): E3 ubiquitin ligase TRAF3IP2 [K21124]
123246605: G1/S-specific cyclin-E1 [K06626]
CACNA1D (123246606): voltage-dependent L-type calcium channel subunit alpha-1D [K04851]
ITPR1 (123247136): inositol 1,4,5-trisphosphate receptor type 1 [K04958]
NRAS (123247194): GTPase NRas [K07828]
AKT3 (123247425): RAC-gamma serine/threonine-protein kinase [K04456; EC 2.7.11.1]
MAPKAPK2 (123247441): MAP kinase-activated protein kinase 2 isoform X1 [K04443; EC 2.7.11.1]
FOXO3 (123247693): forkhead box protein O3 [K09408]
TGFB2 (123247856): transforming growth factor beta-2 proprotein [K13376]
RHEB (123248452): GTP-binding protein Rheb [K07208]
MAPK11 (123248655): mitogen-activated protein kinase 11 isoform X1 [K04441; EC 2.7.11.24]
KRAS (123248684): GTPase KRas isoform X1 [K07827]
MDM2 (123248749): E3 ubiquitin-protein ligase Mdm2 isoform X1 [K06643; EC 2.3.2.27]
CDK2 (123248961): cyclin-dependent kinase 2 isoform X1 [K02206; EC 2.7.11.22]
FOXM1 (123249391): forkhead box protein M1 isoform X1 [K09406]
CDK6 (123249650): cyclin-dependent kinase 6 [K02091; EC 2.7.11.22]
TGFBR2 (123249688): TGF-beta receptor type-2 [K04388; EC 2.7.11.30]
ITPR2 (123250011): inositol 1,4,5-trisphosphate receptor type 2 [K04959]
HIPK2 (123250493): homeodomain-interacting protein kinase 2 isoform X1 [K08826; EC 2.7.11.1]
123250523: calmodulin-alpha-like [K02183]
MAPK12 (123250672): mitogen-activated protein kinase 12 isoform X1 [K04441; EC 2.7.11.24]
CCND2 (123250729): G1/S-specific cyclin-D2 [K10151]
GADD45G (123251065): growth arrest and DNA damage-inducible protein GADD45 gamma [K04402]
LIN54 (123251115): protein lin-54 homolog isoform X1 [K21776]
CAPN1 (123251123): calpain-1 catalytic subunit [K01367; EC 3.4.22.52]
RAD9A (123251269): cell cycle checkpoint control protein RAD9A [K10994; EC 3.1.11.2]
CDK4 (123251284): cyclin-dependent kinase 4 [K02089; EC 2.7.11.22]
RELA (123251290): transcription factor p65 isoform X1 [K04735]
CCNB1 (123251651): G2/mitotic-specific cyclin-B1 [K05868]
SLC25A4 (123251663): ADP/ATP translocase 1 [K05863]
CCNA2 (123251689): cyclin-A2 [K06627]
SLC25A31 (123251756): ADP/ATP translocase 4 [K05863]
123251828: GTPase KRas [K07827]
123251829: LOW QUALITY PROTEIN: E3 ubiquitin-protein ligase Mdm2-like [K06643; EC 2.3.2.27]
123251985: G1/S-specific cyclin-E1 [K06626]
HIPK3 (123252071): homeodomain-interacting protein kinase 3 [K08826; EC 2.7.11.1]
123252152: interleukin-8-like [K10030]
PPP1CA (123252171): serine/threonine-protein phosphatase PP1-alpha catalytic subunit isoform X1 [K06269; EC 3.1.3.16]
PPP3CA (123252235): serine/threonine-protein phosphatase 2B catalytic subunit alpha isoform [K04348; EC 3.1.3.16]
NFKB1 (123252239): nuclear factor NF-kappa-B p105 subunit [K02580]
123252806: serine/threonine-protein phosphatase PP1-alpha catalytic subunit-like [K06269; EC 3.1.3.16]
RRAS2 (123252907): ras-related protein R-Ras2 [K07830]
CCNB3 (123253700): G2/mitotic-specific cyclin-B3 [K21771]
123253831: zinc-alpha-2-glycoprotein-like [K06751]
123253834: zinc-alpha-2-glycoprotein-like [K06751]
RRAS (123254538): ras-related protein R-Ras isoform X1 [K07829]
LIN37 (123254835): protein lin-37 homolog [K21774]
IL6 (123255152): interleukin-6 [K05405]
ZFP36L2 (123255254): mRNA decay activator protein ZFP36L2 [K18753]
123255734: LOW QUALITY PROTEIN: major histocompatibility complex class I-related gene protein-like [K06751]
GADD45A (123255768): growth arrest and DNA damage-inducible protein GADD45 alpha isoform X1 [K04402]
TGFB1 (123256028): transforming growth factor beta-1 proprotein [K13375]
123256513: phosphoinositide-3-kinase regulatory subunit alpha/beta/delta [K02649]
123256515: phosphoinositide-3-kinase regulatory subunit alpha/beta/delta [K02649]
123256534: calmodulin-1-like [K02183]
123256535: calmodulin-1-like [K02183]
123256600: homeodomain-interacting protein kinase 4-like [K08826; EC 2.7.11.1]
123256609: homeodomain-interacting protein kinase 4-like [K08826; EC 2.7.11.1]
CHEK2 (123256922): serine/threonine-protein kinase Chk2 [K06641; EC 2.7.11.1]

Compounds on the reference map, across all species
Hydrogen peroxide; Calcium cation; Phosphatidylinositol-3,4,5-trisphosphate; Sirolimus; Hydroxyl radical

Related pathways
Calcium signaling pathway; FoxO signaling pathway; Cell cycle; p53 signaling pathway; mTOR signaling pathway
